Organism: Hydrogenophaga borbori. Proteins placed by automatic annotation (unreviewed entries).

Sub-pathway: (S)-tetrahydrodipicolinate from L-aspartate
Step 1 of 4: aspartate kinase (EC 2.7.2.4). Genes: DY262_04045 (A0A372EMR9)
  L-aspartate + ATP = 4-phospho-L-aspartate + ADP [RHEA:23776]
Step 2 of 4: aspartate-semialdehyde dehydrogenase (EC 1.2.1.11). Genes: asd (DY262_13435, A0A372EIG4)
  L-aspartate 4-semialdehyde + phosphate + NADP(+) = 4-phospho-L-aspartate + NADPH + H(+) [RHEA:24284]
Step 3 of 4: 4-hydroxy-tetrahydrodipicolinate synthase (EC 4.3.3.7). Genes: dapA (DY262_05840, A0A372EKT1)
  L-aspartate 4-semialdehyde + pyruvate = (2S,4S)-4-hydroxy-2,3,4,5-tetrahydrodipicolinate + H2O + H(+) [RHEA:34171]
Step 4 of 4: 4-hydroxy-tetrahydrodipicolinate reductase (EC 1.17.1.8). Genes: dapB (DY262_15545, A0A372EGV2)
  (S)-2,3,4,5-tetrahydrodipicolinate + NADP(+) + H2O = (2S,4S)-4-hydroxy-2,3,4,5-tetrahydrodipicolinate + NADPH + H(+) [RHEA:35331]
  (S)-2,3,4,5-tetrahydrodipicolinate + NAD(+) + H2O = (2S,4S)-4-hydroxy-2,3,4,5-tetrahydrodipicolinate + NADH + H(+) [RHEA:35323]

Sub-pathway: LL-2,6-diaminopimelate from (S)-tetrahydrodipicolinate (succinylase route)
Step 1 of 3: 2,3,4,5-tetrahydropyridine-2,6-dicarboxylate N-succinyltransferase (EC 2.3.1.117). Genes: dapD (DY262_01645, A0A372EPK9)
  (S)-2,3,4,5-tetrahydrodipicolinate + succinyl-CoA + H2O = (S)-2-succinylamino-6-oxoheptanedioate + CoA [RHEA:17325]
Step 3 of 3: succinyl-diaminopimelate desuccinylase (EC 3.5.1.18). Genes: dapE (DY262_01635, A0A372EPK1)
  N-succinyl-(2S,6S)-2,6-diaminopimelate + H2O = (2S,6S)-2,6-diaminopimelate + succinate [RHEA:22608]

Sub-pathway: DL-2,6-diaminopimelate from LL-2,6-diaminopimelate
Step 1 of 1: diaminopimelate epimerase (EC 5.1.1.7). Genes: dapF (DY262_19300, A0A372EEL8)
  (2S,6S)-2,6-diaminopimelate = meso-2,6-diaminopimelate [RHEA:15393]

Sub-pathway: L-lysine from DL-2,6-diaminopimelate
Step 1 of 1: diaminopimelate decarboxylase (EC 4.1.1.20). Genes: lysA (DY262_07915, A0A372ELS0)
  meso-2,6-diaminopimelate + H(+) = L-lysine + CO2 [RHEA:15101]

Pathway: L-lysine biosynthesis via DAP pathway (amino-acid biosynthesis) in Hydrogenophaga borbori.
